Pathway: Galactose metabolism - Polynucleobacter sp. SHI2
KEGG pathway poly00052
Organism: Polynucleobacter sp. SHI2 (Prokaryotes > Bacteria > Betaproteobacteria > Polynucleobacter)
Genes are placed on KEGG's reference pathway by orthology. The organism may not use every step.
Class: Metabolism > Carbohydrate metabolism

Reactions
- D-Glucose 1-phosphate <=> UDP-glucose. UTP + D-Glucose 1-phosphate <=> Diphosphate + UDP-glucose (R00289, EC 2.7.7.9). Catalysed by UTP--glucose-1-phosphate uridylyltransferase: PSHI2_19840.
- D-Glucose 1-phosphate <=> alpha-D-Glucose 6-phosphate (R00959, EC 5.4.2.2). Catalysed by phosphomannomutase / phosphoglucomutase: pgm (PSHI2_17150).
